Pathway: Peroxisome - Actinacidiphila glaucinigra
KEGG pathway agla04146
Organism: Actinacidiphila glaucinigra (Prokaryotes > Bacteria > Actinomycetota > Actinacidiphila)
Projected from a reference pathway through KEGG orthologs, so not all of it need apply to this organism.
Class: Cellular Processes > Transport and catabolism

## Genes
OIE69_06855: CoA transferase [K01796; EC 5.1.99.4]
OIE69_08005: AMP-dependent synthetase/ligase [K01897; EC 6.2.1.3]
OIE69_08175: AMP-dependent synthetase/ligase [K01897; EC 6.2.1.3]
OIE69_10325: AMP-dependent synthetase/ligase [K01897; EC 6.2.1.3]
OIE69_26370: AMP-dependent synthetase/ligase [K01897; EC 6.2.1.3]
OIE69_28635: AMP-dependent synthetase/ligase [K01897; EC 6.2.1.3]
OIE69_30895: long-chain fatty acid--CoA ligase [K01897; EC 6.2.1.3]
OIE69_33030: acyl-CoA synthetase [K01897; EC 6.2.1.3]
nudC (OIE69_15670): NAD(+) diphosphatase [K03426; EC 3.6.1.22]
OIE69_02740: FAD-binding oxidoreductase [K00803; EC 2.5.1.26]
OIE69_38375: FAD-binding oxidoreductase [K00803; EC 2.5.1.26]
OIE69_39465: FAD-binding oxidoreductase [K00803; EC 2.5.1.26]
OIE69_17200: NADP-dependent isocitrate dehydrogenase [K00031; EC 1.1.1.42]
OIE69_32755: NADP-dependent isocitrate dehydrogenase [K00031; EC 1.1.1.42]
OIE69_03670: hydroxymethylglutaryl-CoA lyase [K01640; EC 4.1.3.4]
OIE69_25400: hydroxymethylglutaryl-CoA lyase [K01640; EC 4.1.3.4]
OIE69_15540: catalase [K03781; EC 1.11.1.6]
OIE69_16335: catalase [K03781; EC 1.11.1.6]
